Organism: Stenotrophomonas terrae. Proteins placed by automatic annotation (unreviewed entries).

Sub-pathway: 7,8-dihydroneopterin triphosphate from GTP
Step 1 of 1: GTP cyclohydrolase I (EC 3.5.4.16). Genes: folE (ABB27_18875, A0A0R0C752)
  GTP + H2O = 7,8-dihydroneopterin 3'-triphosphate + formate + H(+) [RHEA:17473]

Pathway: 7,8-dihydroneopterin triphosphate biosynthesis (cofactor biosynthesis) in Stenotrophomonas terrae.
